9913 (GEMsforTrophicLevels): Cholesterol metabolism
Organism: Bos taurus
61 reactions and 30 genes.

1. HMR_1437, EC 2.3.3.10
   acetoacetyl-CoA + acetyl-CoA + H2O → CoA + H+ + HMG-CoA  (cytosol)
   Genes: HMGCS1
   Evidence: PMID 7913309, 11087424, 11108725, 1358203, 7893153

2. HMR_1451, EC 4.1.1.33
   (R)-5-diphosphomevalonate + ATP → ADP + CO2 + isopentenyl-pPP + Pi  (cytosol)
   Genes: MVD
   Evidence: PMID 8626466, 11108725, 12121718, 12520181, 12736493, 12913254, 14972328, 15467276, 17180682, 9375384

3. HMR_1457, EC 2.5.1.1, 2.5.1.10, 2.5.1.29
   dimethylallyl-PP + isopentenyl-pPP → geranyl-PP + PPi  (cytosol)
   Genes: FDPS or GGPS1
   Evidence: PMID 10026212, 9741684, 16684881, 11108725, 12121718, 17180682, 7295734, 8119922, 8188698

4. HMR_1460, EC 2.5.1.1, 2.5.1.10, 2.5.1.29
   geranyl-PP + isopentenyl-pPP → farnesyl-PP + PPi  (cytosol)
   Genes: FDPS or GGPS1
   Evidence: PMID 10026212, 9741684, 16684881, 11108725, 12121718, 17180682, 7295734, 8119922, 8188698

5. Farnesyltranstransferase (FRTT), EC 2.5.1.29
   farnesyl-PP + isopentenyl-pPP → PPi + 2-Trans,6-Trans,10-Trans-Geranylgeranyl Diphosphate  (cytosol)
   Genes: GGPS1
   Evidence: PMID 17477828, 17477829

6. HMR_1531, EC 1.14.13.15
   H+ + NADH + O2 + provitamin D3 → 27alpha-hydroxy-7-dehydrocholesterol + H2O + NAD+  (cytosol)
   Genes: CYP27A1
   Evidence: PMID 11254748, 12581873

7. HMR_1570, EC 1.3.1.72
   H+ + NADPH + zymosterol → cholestenol + NADP+  (cytosol)
   Genes: DHCR24
   Evidence: PMID 12162789, 9291139, 9638657

8. HMR_1577, EC 4.1.3.4
   HMG-CoA → acetoacetate + acetyl-CoA  (mitochondria)
   Genes: HMGCL or HMGCLL1
   Evidence: PMID 8440722, 164460

9. HMR_1576, EC 6.2.1.16
   acetoacetate + ATP + CoA → acetoacetyl-CoA + AMP + PPi  (mitochondria)
   Genes: AACS
   Evidence: PMID 4073493

10. HMR_3105, EC 2.3.1.9
   acetoacetyl-CoA + CoA ⇌ 2 acetyl-CoA  (peroxisome)
   Genes: ACAT2 or ENSBTAG00000009539
   Evidence: PMID 10064897, 10806397, 1121274, 11330060, 15733928, 1679347, 16927236, 17236799, 1735445, 1979337, 3194209, 6131897, 6378901, 7911016, 8241273

11. HMR_4630, EC 1.1.1.34
   2 H+ + HMG-CoA + 2 NADPH → (R)-mevalonate + CoA + 2 NADP+  (peroxisome)
   Genes: HMGCR
   Evidence: PMID 10698924, 11108725, 12454262, 3745272, 3883347

12. Mevalonate Kinase (ATP) (MEVK1x), EC 2.7.1.36
   (R)-mevalonate + ATP → ADP + H+ + (R)-5-phosphomevalonate  (peroxisome)
   Genes: MVK
   Evidence: PMID 11111079

13. Phosphomevalonate Kinase (PMEVKx), EC 2.7.4.2
   ATP + (R)-5-phosphomevalonate → ADP + (R)-5-diphosphomevalonate  (peroxisome)
   Genes: PMVK
   Evidence: PMID 11111079

14. Diphosphomevalonate Decarboxylase (DPMVDx), EC 4.1.1.33
   ATP + (R)-5-diphosphomevalonate → ADP + CO2 + isopentenyl-pPP + Pi  (peroxisome)
   Genes: MVD
   Evidence: PMID 8188698

15. Dimethylallyltranstransferase (DMATTx), EC 2.5.1.1
   isopentenyl-pPP + dimethylallyl-PP → PPi + geranyl-PP  (peroxisome)
   Genes: FDPS
   Evidence: PMID 8188698

16. Geranyltranstransferase (GRTTx), EC 2.5.1.10
   isopentenyl-pPP + geranyl-PP → PPi + farnesyl-PP  (peroxisome)
   Genes: FDPS
   Evidence: PMID 8188698

17. Isopentenyl-Diphosphate D-Isomerase (IPDDIx), EC 5.3.3.2
   isopentenyl-pPP ⇌ dimethylallyl-PP  (peroxisome)
   Genes: IDI1
   Evidence: PMID 11111079

18. Hydroxymethylglutaryl Coenzyme A Reductase (Ir) (HMGCOARr), EC 1.1.1.88
   2 H+ + 2 NADPH + HMG-CoA → CoA + 2 NADP+ + (R)-mevalonate  (endoplasmic reticulum)
   Genes: HMGCR
   Evidence: PMID 2991281

19. Hydroxymethylglutaryl Coenzyme A Lyase (HMGLx), EC 4.1.3.4
   HMG-CoA → acetyl-CoA + acetoacetate  (peroxisome)
   Genes: HMGCL
   Evidence: PMID 11111079

20. Cholesterol Monooxygenase (P450SCC1m), EC 1.14.15.6
   cholesterol + H+ + NADPH + O2 ⇌ H2O + NADP+ + 20-hydroxycholesterol  (mitochondria)
   Evidence: PMID 1525048

21. Squalene Synthase (SQLSr), EC 2.5.1.21
   H+ + NADPH + 2 farnesyl-PP → NADP+ + 2 PPi + squalene  (endoplasmic reticulum)
   Genes: FDFT1
   Evidence: PMID 1318747

22. Squalene Epoxidase, Endoplasmic Reticular (NADP) (SQLEr), EC 1.14.99.7
   H+ + NADPH + O2 + squalene → H2O + NADP+ + squalene 2,3-oxide  (endoplasmic reticulum)
   Genes: SQLE
   Evidence: PMID 1964954

23. Lanosterol Synthase (LNSTLSr), EC 5.4.99.7
   squalene 2,3-oxide → lanosterol  (endoplasmic reticulum)
   Genes: LSS
   Evidence: PMID 17925399, 17925400, 18830876, 18830877

24. Lanosterol, NADPH:Oxygen Oxidoreductase (14-Methyl Cleaving) (r0781), EC 1.14.13.70
   2 H+ + 3 NADPH + 3 O2 + lanosterol → formate + 4 H2O + 3 NADP+ + 4,4-dimethyl-5alpha-cholesta-8,14,24-trien-3beta-ol  (endoplasmic reticulum)
   Genes: CYP51A1
   Evidence: PMID 11969204, 7946524

25. C-14 Sterol Reductase (C14STRr), EC 1.3.1.70
   H+ + NADPH + 4,4-dimethyl-5alpha-cholesta-8,14,24-trien-3beta-ol → NADP+ + 14-demethyllanosterol  (endoplasmic reticulum)
   Genes: TM7SF2
   Evidence: PMID 16784888

26. C-4 Sterol Methyl Oxidase (4, 4-Dimethylzymosterol) (C4STMO1r), EC 4.2.1.17
   3 H+ + 3 NADPH + 3 O2 + 14-demethyllanosterol → 4 H2O + 3 NADP+ + 4alpha-carboxy-4beta-methyl-5alpha-cholesta-8,24-dien-3beta-ol  (endoplasmic reticulum)
   Genes: MSMO1

27. C-3 Sterol Dehydrogenase (4-Methylzymosterol) (C3STDH1Pr)
   NADP+ + 4alpha-carboxy-4beta-methyl-5alpha-cholesta-8,24-dien-3beta-ol → CO2 + H+ + NADPH + 3-keto-4-methylzymosterol  (endoplasmic reticulum)
   Genes: NSDHL
   Evidence: PMID 10710235, 14506130

28. C-4 Methyl Sterol Oxidase (C4STMO2Pr)
   NADP+ + O2 + 3-keto-4-methylzymosterol → CO2 + H+ + NADPH + Zymosterol Intermediate 2  (endoplasmic reticulum)
   Genes: NSDHL

29. C-3 Sterol Keto Reductase (Zymosterol) (C3STKR2r), EC 4.2.1.17
   H+ + NADPH + Zymosterol Intermediate 2 → NADP+ + zymosterol  (endoplasmic reticulum)
   Genes: HSD17B4
   Evidence: PMID 12829805

30. 3-Beta-Hydroxysteroid-Delta (8), Delta (7)-Isomerase (EBP1r), EC 5.3.3.5
   zymosterol → 5alpha-cholesta-7,24-dien-3beta-ol  (endoplasmic reticulum)
   Genes: EBP
   Evidence: PMID 10391219

31. Lathosterol Oxidase (LSTO1r), EC 1.3.3.2
   H+ + NADPH + O2 + 5alpha-cholesta-7,24-dien-3beta-ol → 2 H2O + NADP+ + 7-dehydrodesmosterol  (endoplasmic reticulum)
   Genes: SC5D
   Evidence: PMID 10344195

32. 7-Dehydrocholesterol Reductase (DHCR71r), EC 1.3.1.21
   H+ + NADPH + 7-dehydrodesmosterol → NADP+ + desmosterol  (endoplasmic reticulum)
   Genes: DHCR7
   Evidence: PMID 9465114

33. 24-Dehydrocholesterol Reductase [Precursor] (DHCR243r), EC 2.3.1.42
   FADH2 + desmosterol → cholesterol + FAD  (endoplasmic reticulum)
   Genes: DHCR24
   Evidence: PMID 17984220, 19520779, 19520780

34. Desmosterol Reductase (DSREDUCr)
   H+ + NADPH + desmosterol → cholesterol + NADP+  (endoplasmic reticulum)
   Genes: DHCR24
   Evidence: PMID 17015489, 18216769, 6833883, 11229876

35. Lanosterol D24-Reductase (r0783), EC 1.3.1.72
   NADP+ + lathosterol ⇌ H+ + NADPH + 5alpha-cholesta-7,24-dien-3beta-ol  (endoplasmic reticulum)
   Genes: DHCR24
   Evidence: PMID 7946524

36. Delta24-Sterol Reductase (r1380), EC 1.3.1.72
   H+ + NADPH + zymosterol ⇌ NADP+ + cholestenol  (endoplasmic reticulum)
   Genes: DHCR24
   Evidence: PMID 12162789, 9291139, 9638657

37. 3-Beta-Hydroxysteroid-Delta (8), Delta (7)-Isomerase (EBP2r), EC 5.3.3.5
   cholestenol → lathosterol  (endoplasmic reticulum)
   Genes: EBP
   Evidence: PMID 10391219

38. Lathosterol Oxidase (LSTO2r), EC 1.3.3.2
   H+ + NADPH + O2 + lathosterol → 2 H2O + NADP+ + provitamin D3  (endoplasmic reticulum)
   Genes: CYP7A1 or SC5D
   Evidence: PMID 10344195

39. 7-Dehydrocholesterol Reductase (DHCR72r), EC 1.3.1.21
   H+ + NADPH + provitamin D3 → cholesterol + NADP+  (endoplasmic reticulum)
   Genes: DHCR7
   Evidence: PMID 15670717

40. 5Alpha-Cholest-7-En-3Beta-Ol Delta7-Delta8-Isomerase (r1381), EC 5.3.3.5
   lathosterol ⇌ cholestenol  (endoplasmic reticulum)
   Genes: EBP
   Evidence: PMID 12133002, 4475632, 5810070

41. C-4 Methyl Sterol Oxidase (C4STMO2r)
   NAD+ + O2 + 3-keto-4-methylzymosterol → CO2 + H+ + NADH + Zymosterol Intermediate 2  (endoplasmic reticulum)
   Genes: MSMO1 or NSDHL

42. Hydroxysteroid (17-Beta) Dehydrogenase 7 (r1135), EC 1.1.1.270
   3 H+ + NADP+ + 3-keto-4-methylzymosterol ⇌ NADPH + 4alpha-methylzymosterol  (endoplasmic reticulum)
   Genes: HSD17B7
   Evidence: PMID 10544267, 12732193, 12829805

43. Biosynthesis of Steroids Enzyme Catalyzed (r1146)
   2 H2O + 4alpha-methylzymosterol → CO2 + 6 H+ + zymosterol  (endoplasmic reticulum)
   Evidence: PMID 11108725

44. C-3 Sterol Dehydrogenase (4-Methylzymosterol) (C3STDH1r), EC 5.3.3.1
   NAD+ + 4alpha-carboxy-4beta-methyl-5alpha-cholesta-8,24-dien-3beta-ol → CO2 + H+ + NADH + 3-keto-4-methylzymosterol  (endoplasmic reticulum)
   Genes: NSDHL
   Evidence: PMID 12829805

45. 4, 4-Dimethyl-5A-Cholesta-8, 24-Dien-3B-Ol:NADP+ D14-Oxidoreductase (r0780), EC 1.3.1.70
   NADP+ + 14-demethyllanosterol ⇌ H+ + NADPH + 4,4-dimethyl-5alpha-cholesta-8,14,24-trien-3beta-ol  (endoplasmic reticulum)
   Genes: TM7SF2
   Evidence: PMID 11969204, 7946524

46. Methylsterol Monooxygenase (r1134), EC 1.14.13.72
   H+ + NADPH + 2 O2 + 14-demethyllanosterol → 2 H2O + NADP+ + 4alpha-carboxy-4beta-methyl-5alpha-cholesta-8,24-dien-3beta-ol  (endoplasmic reticulum)
   Evidence: PMID 14653780, 6299366, 7430141

47. Presqualene Diphosphate:Farnesyl-Diphosphate Farnesyltransferase (r0575), EC 2.5.1.21
   H+ + NADPH + presqualene-PP ⇌ NADP+ + PPi + squalene  (endoplasmic reticulum)
   Genes: FDFT1
   Evidence: PMID 10449533, 1527001, 7864626, 8509416

48. Farnesyl-Diphosphate:Farnesyl-Diphosphate Farnesyltransferase (r0170), EC 2.5.1.21
   2 farnesyl-PP ⇌ PPi + presqualene-PP  (endoplasmic reticulum)
   Genes: FDFT1
   Evidence: PMID 11108725, 1527001, 17180682, 7864626, 8509416

49. 7-Dehydrocholesterol Reductase (RE2410N), EC 1.3.1.21
   H+ + NADPH + 7-dehydrodesmosterol ⇌ NADP+ + desmosterol  (nucleus)
   Genes: DHCR7
   Evidence: PMID 11111101

50. RE3129N, EC 1.1.1.35
   H+ + NADPH + desmosterol ⇌ NADP+ + cholesterol  (nucleus)
   Evidence: PMID 11111101

51. Delta14-Sterol Reductase (RE3134R), EC 1.3.1.70
   H+ + NADPH + 4,4-Dimethylcholesta-8(9),14-Dien-3Beta-Ol ⇌ NADP+ + 4,4-dimethyl-5alpha-cholesta-8-en-3-beta-ol  (endoplasmic reticulum)
   Genes: TM7SF2
   Evidence: PMID 11111101

52. RE3180C
   3 24,25-dihydrolanosterol + CO2 ⇌ 2 H2O + 3 4,4-Dimethylcholesta-8(9),14-Dien-3Beta-Ol + 4 One Carbon Unit  (cytosol)
   Evidence: PMID 11111101

53. Delta14-Sterol Reductase (RE3134C), EC 1.3.1.70
   H+ + NADPH + 4,4-Dimethylcholesta-8(9),14-Dien-3Beta-Ol ⇌ 4,4-dimethyl-5alpha-cholesta-8-en-3-beta-ol + NADP+  (cytosol)
   Genes: TM7SF2
   Evidence: PMID 11111101

54. RE3181C
   CO2 + 3 lanosterol → 3 4,4-dimethyl-5alpha-cholesta-8,14,24-trien-3beta-ol + 2 H2O + 4 One Carbon Unit  (cytosol)
   Evidence: PMID 11111101

55. Hydrolysis of 1-Gamma-Linolenoyl-Cholesterol, Cholesterol-Ester (18:3, Delta 6, 9, 12) (XOLEST183CEH), EC 3.1.1.13
   H2O + 1-Gamma-Linolenoyl-Cholesterol, Cholesterol-Ester (18:3, Delta 6, 9, 12) → cholesterol + gamma-linolenate + H+  (lysosome)
   Genes: LIPA or CEL
   Evidence: PMID 377822

56. Hydrolysis of 1-Linoleoyl-Cholesterol, Cholesterol-Ester (18:2, Delta 9, 12) (XOLEST182CEH), EC 3.1.1.13
   H2O + 1-Linoleoyl-Cholesterol, Cholesterol-Ester (18:2, Delta 9, 12) → cholesterol + H+ + linoleate  (lysosome)
   Genes: LIPA or CEL
   Evidence: PMID 377822

57. Hydrolysis of 1-Vaccenoyl-Cholesterol, Cholesterol-Ester (18:1, Delta 11) (XOLEST181CEH), EC 3.1.1.13
   H2O + 1-Vaccenoyl-Cholesterol, Cholesterol-Ester (18:1, Delta 11) → cholesterol + cis-vaccenic acid + H+  (lysosome)
   Genes: LIPA or CEL
   Evidence: PMID 377822

58. Hydrolysis of 1-Timnodnoyl-Cholesterol, Cholesterol-Ester (20:5, Delta 5, 8, 11, 14, 17) (XOLEST205CEH), EC 3.1.1.13
   H2O + 1-Timnodnoyl-Cholesterol, Cholesterol-Ester (20:5, Delta 5,8,11,14,17) → cholesterol + EPA + H+  (lysosome)
   Genes: LIPA or CEL
   Evidence: PMID 377822

59. Hydrolysis of Cholesteryl Arachidonate, Cholesterol-Ester (20:4, Delta 5, 8, 11, 14) (XOLEST204CEH), EC 3.1.1.13
   H2O + Cholesteryl Arachidonate, Cholesterol-Ester (20:4, Delta 5,8,11,14) → arachidonate + cholesterol + H+  (lysosome)
   Genes: LIPA or CEL
   Evidence: PMID 377822

60. Hydrolysis of Cholesteryl Docosahexanoate, Cholesterol-Ester (22:6, Delta 4, 7, 10, 13, 16, 19) (XOLEST226CEH), EC 3.1.1.13
   H2O + Cholesteryl Docosahexanoate, Cholesterol-Ester (22:6, Delta 4,7,10,13,16,19) → cholesterol + DHA + H+  (lysosome)
   Genes: LIPA or CEL
   Evidence: PMID 377822

61. Formation of Mevalonate-Lactone (MVLACc)
   (R)-mevalonate + H+ → H2O + Mevalonate-Lactone  (cytosol)
   Evidence: PMID 11522061